Pyruvate metabolism in Clostridium citroniae WAL 17108
Subsystem of AGORA2 Clostridium citroniae WAL 17108, a genome-scale metabolic model of Clostridium citroniae WAL 17108, version 2.01. It holds 20 reactions and 50 genes.

1. alcohol dehydrogenase (glycerol) (ALCD19), EC 1.1.1.1
   D-Glyceraldehyde + H+ + NADH <=> Glycerol + NAD+  (cytosol)
   Genes: g.27477.CDS.4503 or g.27477.CDS.2649 or g.27477.CDS.2378 or g.27477.CDS.1978 or g.27477.CDS.4464 or g.27477.CDS.817 or g.27477.CDS.2156 or g.27477.CDS.633

2. alcohol dehydrogenase (butanol) (ALCD4), EC 1.1.1.-
   butanol + NAD+ <=> Butanal + H+ + NADH  (cytosol)
   Genes: (g.27477.CDS.217 or g.27477.CDS.1445 or g.27477.CDS.577) and unknown gene

3. Dihydroxyacetone phosphotransferase (DHAPT), EC 2.7.1.121
   glycerone + Phosphoenolpyruvate => Dihydroxyacetone phosphate + Pyruvate  (cytosol)
   Genes: g.27477.CDS.5321 or g.27477.CDS.5321 or (g.27477.CDS.5039 or g.27477.CDS.4571 or g.27477.CDS.5565) or g.27477.CDS.5884

4. Methylglyoxal Synthase (MGSA), EC 4.2.3.3
   Dihydroxyacetone phosphate => methylglyoxal + phosphate  (cytosol)
   Genes: g.27477.CDS.3392 or g.27477.CDS.2317

5. Lactoylglutathione Lyase (LGTHL), EC 4.4.1.5
   Reduced glutathione + methylglyoxal => (R)-S-lactoylglutathionate(1-)  (cytosol)
   Genes: g.27477.CDS.764

6. Hydroxyacylglutathione Hydrolase (GLYOX), EC 3.1.2.6
   H2O + (R)-S-lactoylglutathionate(1-) => Reduced glutathione + H+ + D-lactate  (cytosol)
   Genes: g.27477.CDS.2214

7. pyruvate formate lyase (PFL), EC 2.3.1.54
   CoA + Pyruvate => Acetyl-CoA + Formate  (cytosol)
   Genes: (g.27477.CDS.5134 or g.27477.CDS.247 or g.27477.CDS.59 or g.27477.CDS.4175 or g.27477.CDS.4187) or (g.27477.CDS.325 or g.27477.CDS.4294 or g.27477.CDS.5608 or g.27477.CDS.994)

8. acetaldehyde dehydrogenase (acetylating) (ACALD), EC 1.2.1.10
   Acetaldehyde + CoA + NAD+ <=> Acetyl-CoA + H+ + NADH  (cytosol)
   Genes: g.27477.CDS.2378 or g.27477.CDS.1978

9. Acetyl-CoA:carbon-dioxide ligase (ADP-forming) (ACCOACL), EC 6.4.1.2
   Acetyl-CoA + Carboxybiotin-carboxyl-carrier protein => Holocarboxylase (biotin covalent bound to Lys residue of apoC) + Malonyl-CoA  (cytosol)
   Genes: (g.27477.CDS.5628 or g.27477.CDS.4937) and g.27477.CDS.4937

10. Pyruvate-flavodoxin oxidoreductase (EC 1.2.7.-) (POR4), EC 1.2.7.1
   Acetyl-CoA + CO2 + Reduced ferredoxin <=> CoA + Oxidized ferredoxin + H+ + Pyruvate  (cytosol)
   Genes: g.27477.CDS.394

11. phosphotransacetylase (PTAr), EC 2.3.1.8
   Acetyl-CoA + phosphate <=> Acetyl phosphate + CoA  (cytosol)
   Genes: g.27477.CDS.5584 or g.27477.CDS.3527 or g.27477.CDS.2743

12. acetate kinase (ACKr), EC 2.7.2.1
   Acetate + ATP <=> Acetyl phosphate + ADP  (cytosol)
   Genes: g.27477.CDS.5725 or g.27477.CDS.6087

13. acylphosphatase (2) (ACYP_2), EC 3.6.1.7
   Acetyl phosphate + H2O => Acetate + H+ + phosphate  (cytosol)
   Genes: g.27477.CDS.3729

14. Pyrophosphate:acetate phosphotransferase (PPIACPT)
   Acetate + Diphosphate => Acetyl phosphate + phosphate  (cytosol)
   Genes: g.27477.CDS.4011 or g.27477.CDS.795 or g.27477.CDS.622 or g.27477.CDS.1452

15. Lactaldehyde Dehydrogenase (LCADi), EC 1.2.1.22
   H2O + (S)-lactaldehyde + NAD+ => 2 H+ + L-lactate + NADH  (cytosol)
   Genes: g.27477.CDS.2586

16. S lactate acetaldehyde lyase formate forming (LACL)
   L-lactate => Acetaldehyde + Formate  (cytosol)
   Genes: g.27477.CDS.1484 or g.27477.CDS.2449 or g.27477.CDS.431 or g.27477.CDS.3 or g.27477.CDS.5804

17. L-Lactate dehydrogenase, irreversible (L_LACD)
   2 Ferricytochrome c + L-lactate => 2 Ferrocytochrome C + 2 H+ + Pyruvate  (cytosol)
   Genes: g.27477.CDS.4610

18. L-Lactate dehydrogenase (ubiquinone) (L_LACD2), EC 1.1.2.3
   L-lactate + Ubiquinone-8 => Pyruvate + Ubiquinol-8  (cytosol)
   Genes: g.27477.CDS.4610

19. L-Lactate dehydrogenase (menaquinone) (L_LACD3), EC 1.1.2.3
   L-lactate + Menaquinone 8 => Menaquinol 8 + Pyruvate  (cytosol)
   Genes: g.27477.CDS.4610

20. Lactaldehyde reductase (glycolaldehyde) (LCAR2)
   glycolaldehyde + H+ + NADH <=> 1,2-Ethanediol + NAD+  (cytosol)
   Genes: g.27477.CDS.1859

Genes: g.27477.CDS.2378, g.27477.CDS.1978, g.27477.CDS.5628, g.27477.CDS.4937, g.27477.CDS.5725, g.27477.CDS.6087, g.27477.CDS.3729, g.27477.CDS.4503, g.27477.CDS.2649, g.27477.CDS.4464, g.27477.CDS.817, g.27477.CDS.2156, g.27477.CDS.633, g.27477.CDS.217, g.27477.CDS.1445, g.27477.CDS.577, g.27477.CDS.5321, g.27477.CDS.5039, g.27477.CDS.4571, g.27477.CDS.5565, g.27477.CDS.5884, g.27477.CDS.2214, g.27477.CDS.1484, g.27477.CDS.2449, g.27477.CDS.431, g.27477.CDS.3, g.27477.CDS.5804, g.27477.CDS.2586, g.27477.CDS.1859, g.27477.CDS.764, g.27477.CDS.4610, g.27477.CDS.3392, g.27477.CDS.2317, g.27477.CDS.5134, g.27477.CDS.247, g.27477.CDS.59, g.27477.CDS.4175, g.27477.CDS.4187, g.27477.CDS.325, g.27477.CDS.4294, g.27477.CDS.5608, g.27477.CDS.994, g.27477.CDS.394, g.27477.CDS.4011, g.27477.CDS.795, g.27477.CDS.622, g.27477.CDS.1452, g.27477.CDS.5584, g.27477.CDS.3527, g.27477.CDS.2743